# Amino sugar and nucleotide sugar metabolism - Sinorhizobium alkalisoli
KEGG pathway eak00520
Organism: Sinorhizobium alkalisoli (Prokaryotes > Bacteria > Alphaproteobacteria > Sinorhizobium)
Projected from a reference pathway through KEGG orthologs, so not all of it need apply to this organism.
Class: Metabolism > Carbohydrate metabolism

UDP-MurNAc biosynthesis, Fru-6P => UDP-MurNAc (module M00995, complete in this genome):
1. D-Fructose 6-phosphate => D-Glucosamine 6-phosphate. L-Glutamine + D-Fructose 6-phosphate <=> L-Glutamate + D-Glucosamine 6-phosphate (R00768, EC 2.6.1.16). Catalysed by glutamine---fructose-6-phosphate transaminase (isomerizing): EKH55_1379, EKH55_3394, EKH55_3900, EKH55_5786.
2. D-Glucosamine 6-phosphate <=> alpha-D-Glucosamine 1-phosphate. alpha-D-Glucosamine 1-phosphate <=> D-Glucosamine 6-phosphate (R02060, EC 5.4.2.10). Catalysed by phosphoglucosamine mutase: EKH55_2684.
3. alpha-D-Glucosamine 1-phosphate => N-Acetyl-alpha-D-glucosamine 1-phosphate. Acetyl-CoA + alpha-D-Glucosamine 1-phosphate <=> CoA + N-Acetyl-alpha-D-glucosamine 1-phosphate (R05332, EC 2.3.1.157). Catalysed by bifunctional UDP-N-acetylglucosamine pyrophosphorylase / glucosamine-1-phosphate N-acetyltransferase: EKH55_1377.
4. N-Acetyl-alpha-D-glucosamine 1-phosphate => UDP-N-acetyl-alpha-D-glucosamine. UTP + N-Acetyl-alpha-D-glucosamine 1-phosphate <=> Diphosphate + UDP-N-acetyl-alpha-D-glucosamine (R00416, EC 2.7.7.23). Catalysed by bifunctional UDP-N-acetylglucosamine pyrophosphorylase / glucosamine-1-phosphate N-acetyltransferase: EKH55_1377.
5. UDP-N-acetyl-alpha-D-glucosamine => UDP-N-acetyl-3-(1-carboxyvinyl)-D-glucosamine. Phosphoenolpyruvate + UDP-N-acetyl-alpha-D-glucosamine <=> UDP-N-acetyl-3-(1-carboxyvinyl)-D-glucosamine + Orthophosphate (R00660, EC 2.5.1.7). Catalysed by UDP-N-acetylglucosamine 1-carboxyvinyltransferase: EKH55_0199.
6. UDP-N-acetyl-3-(1-carboxyvinyl)-D-glucosamine => UDP-N-acetylmuramate. UDP-N-acetylmuramate + NAD+ <=> UDP-N-acetyl-3-(1-carboxyvinyl)-D-glucosamine + NADH + H+ (R03191, EC 1.3.1.98). Catalysed by UDP-N-acetylmuramate dehydrogenase: EKH55_2173. Alternatively: UDP-N-acetylmuramate + NADP+ <=> UDP-N-acetyl-3-(1-carboxyvinyl)-D-glucosamine + NADPH + H+ (R03192, EC 1.3.1.98). Catalysed by UDP-N-acetylmuramate dehydrogenase: EKH55_2173.

UDP-Glc biosynthesis, Glc => UDP-Glc (module M00549, complete in this genome):
1. alpha-D-Glucose => alpha-D-Glucose 6-phosphate. ATP + alpha-D-Glucose <=> ADP + alpha-D-Glucose 6-phosphate (R01786, EC 2.7.1.2). Catalysed by glucokinase: EKH55_3434.
2. alpha-D-Glucose 6-phosphate <=> D-Glucose 1-phosphate. D-Glucose 1-phosphate <=> alpha-D-Glucose 6-phosphate (R00959, EC 5.4.2.2). Catalysed by phosphoglucomutase: EKH55_2804; phosphomannomutase / phosphoglucomutase: EKH55_5056.
3. D-Glucose 1-phosphate <=> UDP-glucose. UTP + D-Glucose 1-phosphate <=> Diphosphate + UDP-glucose (R00289, EC 2.7.7.9). Catalysed by UTP--glucose-1-phosphate uridylyltransferase: EKH55_2769, EKH55_4926.

UDP-Xyl/L-Ara biosynthesis, UDP-Glc => UDP-Xyl => UDP-L-Ala (module M00997, complete in this genome):
1. UDP-glucose => UDP-glucuronate. UDP-glucose + H2O + 2 NAD+ <=> UDP-glucuronate + 2 NADH + 2 H+ (R00286, EC 1.1.1.22). Catalysed by UDPglucose 6-dehydrogenase: EKH55_0718.
2. UDP-glucuronate => UDP-D-xylose. UDP-glucuronate <=> UDP-D-xylose + CO2 (R01384, EC 4.1.1.35). Catalysed by UDP-glucuronate decarboxylase: EKH55_1919, EKH55_4496, EKH55_5095.
3. UDP-D-xylose <=> UDP-L-arabinose. UDP-L-arabinose <=> UDP-D-xylose (R01473, EC 5.1.3.5). Catalysed by UDP-arabinose 4-epimerase: EKH55_1918.

GDP-Man biosynthesis, Fru-6P => GDP-Man (module M01000, complete in this genome):
1. D-Fructose 6-phosphate <=> D-Mannose 6-phosphate. D-Mannose 6-phosphate <=> D-Fructose 6-phosphate (R00772, EC 5.3.1.8). Catalysed by mannose-6-phosphate isomerase: EKH55_2943.
2. D-Mannose 6-phosphate <=> D-Mannose 1-phosphate (R01818, EC 5.4.2.8). Catalysed by phosphomannomutase: EKH55_5967; phosphomannomutase / phosphoglucomutase: EKH55_5056.
3. D-Mannose 1-phosphate <=> GDP-mannose. GTP + D-Mannose 1-phosphate <=> Diphosphate + GDP-mannose (R00885, EC 2.7.7.13). Catalysed by mannose-1-phosphate guanylyltransferase: EKH55_5966.

UDP-Galf biosynthesis, UDP-Glc => UDP-Galf (module M01004, complete in this genome):
1. UDP-glucose <=> UDP-alpha-D-galactose (R00291, EC 5.1.3.2). Catalysed by UDP-glucose 4-epimerase: EKH55_0162, EKH55_4939.
2. UDP-alpha-D-galactose <=> UDP-alpha-D-galactofuranose (R00505, EC 5.4.99.9). Catalysed by UDP-galactopyranose mutase: EKH55_2932.

UDP-MurNAc biosynthesis, anhMurNAc => UDP-MurNAc (module M00996, partly present):
1. 1,6-Anhydro-N-acetyl-beta-muramate => N-Acetylmuramic acid 6-phosphate. ATP + 1,6-Anhydro-N-acetyl-beta-muramate + H2O <=> ADP + N-Acetylmuramic acid 6-phosphate (R12755, EC 2.7.1.170). Catalysed by anhydro-N-acetylmuramic acid kinase: EKH55_1537.
2. N-Acetylmuramic acid 6-phosphate => N-Acetylmuramate. Reaction R11785. No gene is listed for this step.
3. N-Acetylmuramate => N-Acetylmuramic acid alpha-1-phosphate. N-Acetylmuramate + ATP <=> N-Acetylmuramic acid alpha-1-phosphate + ADP (R11024, EC 2.7.1.221). Catalysed by N-acetylmuramate 1-kinase: EKH55_3306.
4. N-Acetylmuramic acid alpha-1-phosphate => UDP-N-acetylmuramate. N-Acetylmuramic acid alpha-1-phosphate + UTP <=> UDP-N-acetylmuramate + Diphosphate (R11025, EC 2.7.7.99). Catalysed by N-acetyl-alpha-D-muramate 1-phosphate uridylyltransferase: EKH55_3305.

Further reactions:
* UDP-glucuronate <=> UDP-D-galacturonate (R01385, EC 5.1.3.6). Catalysed by UDP-glucuronate 4-epimerase: EKH55_0719.
* N-Acetyl-D-glucosamine 6-phosphate => D-Glucosamine 6-phosphate. N-Acetyl-D-glucosamine 6-phosphate + H2O <=> D-Glucosamine 6-phosphate + Acetate (R02059, EC 3.5.1.25). Catalysed by N-acetylglucosamine-6-phosphate deacetylase: EKH55_3395, EKH55_5785.
* N-Acetyl-D-glucosamine => N-Acetyl-alpha-D-glucosamine 1-phosphate. N-Acetyl-D-glucosamine + ATP <=> N-Acetyl-alpha-D-glucosamine 1-phosphate + ADP (R08968, EC 2.7.1.162, 2.7.1.-). Catalysed by N-acetylmuramate 1-kinase: EKH55_3306.
* D-Glucosamine => D-Glucosamine 6-phosphate. ATP + D-Glucosamine <=> ADP + D-Glucosamine 6-phosphate (R01961, EC 2.7.1.8). Catalysed by glucosamine kinase: EKH55_3392, EKH55_5788.
* Chitobiose => N-Acetyl-D-glucosamine. Chitobiose + H2O <=> 2 N-Acetyl-D-glucosamine (R00022, EC 3.2.1.52). Catalysed by beta-N-acetylhexosaminidase: EKH55_1302; hexosaminidase: EKH55_5262.
* N-Acetylmuramic acid 6-phosphate <=> N-Acetyl-D-glucosamine 6-phosphate. (R)-Lactate + N-Acetyl-D-glucosamine 6-phosphate <=> N-Acetylmuramic acid 6-phosphate + H2O (R08555, EC 4.2.1.126). Catalysed by N-acetylmuramic acid 6-phosphate etherase: EKH55_3391.
* alpha-D-Glucose 6-phosphate <=> beta-D-Fructose 6-phosphate (R02740, EC 5.3.1.9). Catalysed by glucose-6-phosphate isomerase: EKH55_0106.
* alpha-D-Glucose 6-phosphate <=> D-Fructose 6-phosphate (R13199, EC 5.3.1.9). Catalysed by glucose-6-phosphate isomerase: EKH55_0106.
* D-Glucose 1-phosphate <=> ADP-glucose. ATP + D-Glucose 1-phosphate <=> Diphosphate + ADP-glucose (R00948, EC 2.7.7.27). Catalysed by glucose-1-phosphate adenylyltransferase: EKH55_2802.
* D-Glucose 1-phosphate <=> CDP-glucose. CTP + D-Glucose 1-phosphate <=> Diphosphate + CDP-glucose (R00956, EC 2.7.7.33). Catalysed by glucose-1-phosphate cytidylyltransferase: EKH55_5131.
* UDP-glucose => UDP-6-sulfoquinovose. UDP-glucose + Sulfite <=> UDP-6-sulfoquinovose + H2O (R05775, EC 3.13.1.1). Catalysed by UDP-sulfoquinovose synthase: EKH55_2696.
* 1,4-beta-D-Xylan => D-Xylose. D-Xylose + 1,4-beta-D-Xylan <=> 1,4-beta-D-Xylan + H2O (R01433, EC 3.2.1.37). Catalysed by xylan 1,4-beta-xylosidase: EKH55_1806.
* UDP-L-arabinose <=> UDP-L-arabinofuranose (R09009, EC 5.4.99.9). Catalysed by UDP-galactopyranose mutase: EKH55_2932.
* Arabinan => L-Arabinose. Arabinan + H2O <=> Arabinan + L-Arabinose (R01762, EC 3.2.1.55). Catalysed by alpha-L-arabinofuranosidase: EKH55_0831.
* D-Mannose => D-Mannose 6-phosphate. Protein N(pi)-phospho-L-histidine + D-Mannose <=> Protein histidine + D-Mannose 6-phosphate (R02630, EC 2.7.1.191). Catalysed by mannose PTS system EIIA component: EKH55_3310.
* D-Fructose => D-Fructose 6-phosphate. ATP + D-Fructose <=> ADP + D-Fructose 6-phosphate (R00760, EC 2.7.1.4). Catalysed by fructokinase: EKH55_0105, EKH55_2945.

Compounds on the reference map, across all species:
UDP-glucose; D-Glucose; UDP-N-acetyl-alpha-D-glucosamine; UDP-alpha-D-galactose; D-Fructose 6-phosphate; D-Fructose; GDP-mannose; D-Glucose 1-phosphate; CMP-N-acetylneuraminate; N-Acetyl-D-glucosamine; D-Mannose; UDP-glucuronate; D-Xylose; UDP-D-xylose; D-Glucuronate; UDP-N-acetyl-D-galactosamine; D-Arabinose; L-Arabinose; alpha-D-Glucose; N-Acetylneuraminate; D-Mannose 6-phosphate; GDP-L-fucose; D-Glucosamine; D-Galacturonate; D-Glucosamine 6-phosphate; N-Acetyl-D-glucosamine 6-phosphate; GDP-glucose; alpha-D-Galactose 1-phosphate; Chitin; ADP-glucose; CDP-glucose; UDP-D-galacturonate; D-Mannose 1-phosphate; N-Acetyl-D-mannosamine; alpha-D-Glucose 6-phosphate; Pectin; Chitosan; UDP-L-arabinose; GDP-D-mannuronate; alpha-D-Galactose; Ferricytochrome b5; Ferrocytochrome b5; L-Fucose; UDP-N-acetylmuramate; N-Acetyl-D-galactosamine; UDP-N-acetyl-D-mannosamine; CDP-4-dehydro-6-deoxy-D-glucose; GDP-4-dehydro-6-deoxy-D-mannose; UDP-apiose; Chitobiose; CDP-abequose; UDP-L-rhamnose; GDP-L-galactose; 1,4-beta-D-Xylan; Arabinan; N-Acetylmuramate; GDP-6-deoxy-D-talose; L-Fucose 1-phosphate; GDP-6-deoxy-D-mannose; N-Glycoloyl-neuraminate; CDP-3,6-dideoxy-D-glucose; CDP-3,6-dideoxy-D-mannose; CMP-N-glycoloylneuraminate; UDP-alpha-D-galactofuranose; beta-L-Arabinose 1-phosphate; 1-Phospho-alpha-D-galacturonate; UDP-4-dehydro-6-deoxy-D-glucose; N-Acetyl-D-mannosamine 6-phosphate; CDP-4-dehydro-3,6-dideoxy-D-glucose; N-Acetyl-alpha-D-glucosamine 1-phosphate; UDP-N-acetyl-2-amino-2-deoxy-D-glucuronate; UDP-2-acetamido-4-dehydro-2,6-dideoxyglucose; UDP-2-acetamido-4-amino-2,4,6-trideoxy-alpha-D-glucose; UDP-N-acetyl-3-(1-carboxyvinyl)-D-glucosamine; D-Glucuronate 1-phosphate; D-Glucosaminide; alpha-D-Glucosamine 1-phosphate; UDP-N-acetyl-D-mannosaminouronate; N-Acetylneuraminate 9-phosphate; D-Galactosamine 6-phosphate; UDP-6-sulfoquinovose; UDP-N-acetyl-D-galactosaminuronic acid; GDP-L-gulose; UDP-L-Ara4N; UDP-L-Ara4FN; UDP-L-Ara4O; Undecaprenyl phosphate alpha-L-Ara4FN; Undecaprenyl phosphate alpha-L-Ara4N; alpha-D-Arabinopyranose 1-phosphate; N-Acetylmuramic acid 6-phosphate; GDP-D-arabinopyranose; CDP-4-dehydro-3,6-dideoxy-D-glucose epimer; CDP-ascarylose; UDP-4-keto-rhamnose; N-Acetyl-alpha-D-galactosamine 1-phosphate; UDP-L-arabinofuranose; UDP-2,3-diacetamido-2,3-dideoxy-alpha-D-glucuronate; UDP-2,3-diacetamido-2,3-dideoxy-alpha-D-mannuronate; 1,6-Anhydro-N-acetyl-beta-muramate; UDP-2-acetamido-2,6-dideoxy-beta-L-arabino-hexos-4-ulose; UDP-4-amino-4,6-dideoxy-N-acetyl-beta-L-altrosamine; UDP-2,4-bis(acetamido)-2,4,6-trideoxy-beta-L-altropyranose; 2,4-Bis(acetamido)-2,4,6-trideoxy-beta-L-altropyranose; Pseudaminic acid; CMP-pseudaminic acid; UDP-N,N'-diacetylbacillosamine; UDP-2-acetamido-3-amino-2,3-dideoxy-alpha-D-glucuronate; UDP-2-acetamido-2-deoxy-alpha-D-ribo-hex-3-uluronate; N,N'-Diacetyllegionaminate; CMP-N,N'-diacetyllegionaminate; 2,4-Diacetamido-2,4,6-trideoxy-D-mannopyranose; GDP-4-amino-4,6-dideoxy-alpha-D-mannose; GDP-4-acetamido-4,6-dideoxy-alpha-D-mannose; 3-Deoxy-D-glycero-D-galacto-non-2-ulopyranosonate; N-Acetylmuramic acid alpha-1-phosphate; 3-Deoxy-D-glycero-D-galacto-non-2-ulopyranosonate 9-phosphate; CMP-3-deoxy-D-glycero-D-galacto-non-2-ulopyranosonate; alpha-D-Galactosamine 1-phosphate

Modules complete in this genome:
* UDP-Glc biosynthesis, Glc => UDP-Glc (M00549)
* UDP-GlcNAc biosynthesis, prokaryotes, Fru-6P => UDP-GlcNAc (M00909)
* UDP-MurNAc biosynthesis, Fru-6P => UDP-MurNAc (M00995)
* UDP-Xyl/L-Ara biosynthesis, UDP-Glc => UDP-Xyl => UDP-L-Ala (M00997)
* UDP-GlcA/GalA biosynthesis, UDP-Glc => UDP-GlcA => UDP-GalA (M00999)
* UDP-Galf biosynthesis, UDP-Glc => UDP-Galf (M01004)
* GDP-Man biosynthesis, Fru-6P => GDP-Man (M01000)

Related pathways:
* Glycolysis / Gluconeogenesis; Pentose and glucuronate interconversions; Fructose and mannose metabolism; Galactose metabolism; Ascorbate and aldarate metabolism; Starch and sucrose metabolism; Polyketide sugar unit biosynthesis; Lipopolysaccharide biosynthesis; Peptidoglycan biosynthesis
